Molybdopterin biosynthesis in Xiamenia xianingshaonis zg-886

Genome GCF_017945865.1 (Actinomycetota); 7 of 12 orthologous groups present.

- ModA, ABC-type molybdate transport system, periplasmic component (COG0725): J7S26_RS01875 (WP_166338005.1, 328 aa)
- ModB, ABC-type molybdate transport system, permease component (COG4149): J7S26_RS01880 (WP_261428682.1, 455 aa)
- MoaA, GTP 3',8-cyclase MoaA (COG2896; EC 4.1.99.22): J7S26_RS02145 (WP_166340274.1, 333 aa)
- MoaC, Molybdenum cofactor biosynthesis enzyme MoaC (COG0315; EC 4.6.1.17): J7S26_RS02150 (WP_166078635.1, 168 aa)
- MoaE, Molybdopterin synthase catalytic subunit MoaE (COG0314; EC 2.8.1.12): J7S26_RS06540 (WP_165061504.1, 131 aa)
- MoeA, Molybdopterin Mo-transferase (COG0303; EC 2.10.1.1): J7S26_RS07695 (WP_166339342.1, 418 aa)
- MoaB, Molybdopterin adenylyltransferase MoaB/MogA (COG0521; EC 2.7.7.75): J7S26_RS07690 (WP_165221255.1, 159 aa)
Not found in this genome: ModC (COG4148), MoaD (COG1977), MobA (COG0746), MobB (COG1763), ThiF (COG0476)
